Tetrahydrofolate biosynthesis in Amedibacterium intestinale

Class: Cofactor biosynthesis. Proteins placed by automatic annotation (unreviewed entries).

Sub-pathway: 5,6,7,8-tetrahydrofolate from 7,8-dihydrofolate
Step 1 of 1: dihydrofolate reductase (EC 1.5.1.3). Genes: Aargi30884_28250 (A0A6N4TN82)
  (6S)-5,6,7,8-tetrahydrofolate + NADP(+) = 7,8-dihydrofolate + NADPH + H(+) [RHEA:15009]

Not placed at a step:
Other members. Genes: folA (Aargi30884_10800, A0A6N4THI5)
